A KEGG organism pathway
Organism: Qipengyuania gelatinilytica (Prokaryotes > Bacteria > Alphaproteobacteria > Qipengyuania)
The steps and any description are KEGG's general ones. This genome's genes are matched to them by orthology.

## Reaction sequence 1
(1) L-Serine <=> O-Acetyl-L-serine. L-Serine + Acetyl-CoA <=> O-Acetyl-L-serine + CoA (R00586, EC 2.3.1.30). Catalysed by serine O-acetyltransferase: K3136_12770.
(2) O-Acetyl-L-serine + Hydrogen sulfide => L-Cysteine. O-Acetyl-L-serine + Hydrogen sulfide <=> L-Cysteine + Acetate (R00897, EC 2.5.1.47). Catalysed by cysteine synthase: K3136_12180, cysK (K3136_01725).

## Reaction sequence 2 (genes listed for only part of it)
(1) L-Aspartate => 4-Phospho-L-aspartate. ATP + L-Aspartate <=> ADP + 4-Phospho-L-aspartate (R00480, EC 2.7.2.4). Catalysed by aspartate kinase: K3136_06770.
(2) 4-Phospho-L-aspartate => L-Aspartate 4-semialdehyde. L-Aspartate 4-semialdehyde + Orthophosphate + NADP+ <=> 4-Phospho-L-aspartate + NADPH + H+ (R02291, EC 1.2.1.11). Catalysed by aspartate-semialdehyde dehydrogenase: K3136_00390.
(3) L-Aspartate 4-semialdehyde <=> L-Homoserine. L-Homoserine + NAD+ <=> L-Aspartate 4-semialdehyde + NADH + H+ (R01773, EC 1.1.1.3). Catalysed by homoserine dehydrogenase: K3136_09220. Alternatively: L-Homoserine + NADP+ <=> L-Aspartate 4-semialdehyde + NADPH + H+ (R01775, EC 1.1.1.3). Catalysed by homoserine dehydrogenase: K3136_09220.
(4) L-Homoserine <=> O-Succinyl-L-homoserine. Succinyl-CoA + L-Homoserine <=> CoA + O-Succinyl-L-homoserine (R01777, EC 2.3.1.46). Catalysed by homoserine O-acetyltransferase/O-succinyltransferase: K3136_07555.
(5) O-Succinyl-L-homoserine => L-Cystathionine. Reaction R03260. No gene is listed for this step.
(6) From the product of step 3: L-Homoserine => O-Phospho-L-homoserine. Reaction R01771. No gene is listed for this step.
(7) O-Phospho-L-homoserine => L-Cystathionine. Reaction R13363. No gene is listed for this step.
(8) L-Cystathionine => L-Homocysteine. L-Cystathionine + H2O <=> L-Homocysteine + Ammonia + Pyruvate (R01286, EC 4.4.1.13). Catalysed by cysteine-S-conjugate beta-lyase: metC (K3136_04980).
(9) L-Homocysteine => L-Methionine. 5-Methyltetrahydrofolate + L-Homocysteine <=> Tetrahydrofolate + L-Methionine (R00946, EC 2.1.1.13). Catalysed by 5-methyltetrahydrofolate--homocysteine methyltransferase: metH (K3136_10865).

## Reaction sequence 3 (genes listed for only part of it)
(1) L-Methionine => S-Adenosyl-L-methionine. Orthophosphate + Diphosphate + S-Adenosyl-L-methionine <=> ATP + L-Methionine + H2O (R00177, EC 2.5.1.6). Catalysed by S-adenosylmethionine synthetase: metK (K3136_09775).
(2) S-Adenosyl-L-methionine => S-Adenosyl-L-homocysteine. Reaction R04858. No gene is listed for this step.
(3) S-Adenosyl-L-homocysteine => L-Homocysteine. S-Adenosyl-L-homocysteine + H2O <=> Adenosine + L-Homocysteine (R00192, EC 3.13.2.1). Catalysed by adenosylhomocysteinase: ahcY (K3136_02790).
(4) L-Serine + L-Homocysteine => L-Cystathionine. Reaction R01290. No gene is listed for this step.

## Further reactions
  5'-Methylthioadenosine => S-Methyl-5-thio-D-ribose 1-phosphate. 5'-Methylthioadenosine + Orthophosphate <=> Adenine + S-Methyl-5-thio-D-ribose 1-phosphate (R01402, EC 2.4.2.28). Catalysed by 5'-methylthioadenosine phosphorylase: mtnP (K3136_07495); purine-nucleoside/S-methyl-5'-thioadenosine phosphorylase / adenosine deaminase: pgeF (K3136_09090).
  4-Methylthio-2-oxobutanoic acid => L-Methionine. 4-Methylthio-2-oxobutanoic acid + L-Glutamate <=> L-Methionine + 2-Oxoglutarate (R07396, EC 2.6.1.57). Catalysed by aromatic-amino-acid transaminase: K3136_05690.
  L-Methionine => Methanethiol. L-Methionine + H2O <=> Methanethiol + Ammonia + 2-Oxobutanoate (R00654, EC 4.4.1.11). Catalysed by methionine-gamma-lyase: K3136_03880, K3136_10705.
  L-Homoserine => O-Acetyl-L-homoserine. Acetyl-CoA + L-Homoserine <=> CoA + O-Acetyl-L-homoserine (R01776, EC 2.3.1.31). Catalysed by homoserine O-acetyltransferase/O-succinyltransferase: K3136_07555.
  2-Oxobutanoate <=> (S)-2-Aminobutanoate. (S)-2-Aminobutanoate + 2-Oxoglutarate <=> 2-Oxobutanoate + L-Glutamate (R10991, EC 2.6.1.42). Catalysed by branched-chain amino acid aminotransferase: K3136_01500, K3136_02975.
  (S)-2-Aminobutanoate => gamma-L-Glutamyl-L-2-aminobutyrate. ATP + L-Glutamate + (S)-2-Aminobutanoate <=> ADP + Orthophosphate + gamma-L-Glutamyl-L-2-aminobutyrate (R10993, EC 6.3.2.2). Catalysed by glutamate---cysteine ligase: K3136_03940.
  gamma-L-Glutamyl-L-2-aminobutyrate => Ophthalmate. ATP + gamma-L-Glutamyl-L-2-aminobutyrate + Glycine <=> ADP + Orthophosphate + Ophthalmate (R10994, EC 6.3.2.3). Catalysed by glutathione synthase: gshB (K3136_01645).
  O-Succinyl-L-homoserine => L-Homocysteine. O-Succinyl-L-homoserine + Hydrogen sulfide <=> L-Homocysteine + Succinate (R01288, EC 2.5.1.-). Catalysed by O-succinylhomoserine sulfhydrylase: K3136_13420.
  L-Cysteine <=> Pyruvate. L-Cysteine + H2O <=> Hydrogen sulfide + Pyruvate + Ammonia (R00782, EC 4.4.1.13). Catalysed by cysteine-S-conjugate beta-lyase: metC.
  Mercaptopyruvate => Pyruvate. Mercaptopyruvate + Thioredoxin <=> Hydrogen sulfide + Pyruvate + Thioredoxin disulfide (R03105, EC 2.8.1.2). Catalysed by thiosulfate/3-mercaptopyruvate sulfurtransferase: K3136_04985.
  L-Cystine => Thiocysteine. L-Cystine + H2O <=> Pyruvate + Ammonia + Thiocysteine (R02408, EC 4.4.1.13). Catalysed by cysteine-S-conjugate beta-lyase: metC.
  L-Serine => Dehydroalanine. L-Serine <=> Dehydroalanine + H2O (R00590, EC 4.3.1.17). Catalysed by L-serine dehydratase: K3136_07465.
  O-Phospho-L-serine <=> 3-Phosphonooxypyruvate. O-Phospho-L-serine + 2-Oxoglutarate <=> 3-Phosphonooxypyruvate + L-Glutamate (R04173, EC 2.6.1.52). Catalysed by phosphoserine aminotransferase: K3136_04860.
  3-Phosphonooxypyruvate <=> 3-Phospho-D-glycerate. 3-Phospho-D-glycerate + NAD+ <=> 3-Phosphonooxypyruvate + NADH + H+ (R01513, EC 1.1.1.95). Catalysed by D-3-phosphoglycerate dehydrogenase / 2-oxoglutarate reductase: serA (K3136_04855).
  O-Phospho-L-serine => L-Cysteine. O-Phospho-L-serine + Hydrogen sulfide <=> L-Cysteine + Orthophosphate (R07274, EC 2.5.1.47). Catalysed by cysteine synthase: K3136_12180, cysK.
  L-Methionine S-oxide => L-Methionine. L-Methionine + Thioredoxin disulfide + H2O <=> L-Methionine S-oxide + Thioredoxin (R02025, EC 1.8.4.14). Catalysed by L-methionine (R)-S-oxide reductase: K3136_08655.
  (2R)-3-Sulfolactate <=> 3-Sulfopyruvate. (2R)-3-Sulfolactate + NAD+ <=> 3-Sulfopyruvate + NADH + H+ (R07136, EC 1.1.1.37). Catalysed by malate dehydrogenase: mdh (K3136_02460).

This pathway is Cysteine and methionine metabolism - Qipengyuania gelatinilytica.
KEGG pathway qge00270
Class: Metabolism > Amino acid metabolism

## Modules complete in this genome
  Cysteine biosynthesis, serine => cysteine (M00021)
